One subsystem of EMBL GEMs Blastochloris viridis ATCC 19567, a genome-scale metabolic model of Blastochloris viridis ATCC 19567: 4 reactions.
The model file names no subsystems; reactions are grouped by the subsystem or pathway that their identifiers have in BiGG, VMH, KEGG or MetaCyc, so a group may be only a fragment of its pathway.

1. FAO11
   ATP + 8 CoA + 6 FAD + 7 H2O + Hexadecenoate (n-C16:1) + 7 NAD+ -> 8 Acetyl-CoA + AMP + 6 FADH2 + 7 H+ + 7 NADH + Diphosphate  (cytosol)

2. PLIPA1E160, EC 3.1.1.32
   H2O + Phosphatidylethanolamine (dihexadecanoyl, n-C16:0) -> 2-Acyl-sn-glycero-3-phosphoethanolamine (n-C16:0) + H+ + Hexadecanoate (n-C16:0)  (cytosol)

3. PLIPA1E180, EC 3.1.1.32
   H2O + Phosphatidylethanolamine (dioctadecanoyl, n-C18:0) -> 2-Acyl-sn-glycero-3-phosphoethanolamine (n-C18:0) + H+ + Octadecanoate (n-C18:0)  (cytosol)

4. Fatty acid oxidation (octadecanoate)
   ATP + 9 CoA + 8 FAD + 8 H2O + 8 NAD+ + Octadecanoate (n-C18:0) -> 9 Acetyl-CoA + AMP + 8 FADH2 + 8 H+ + 8 NADH + Diphosphate  (cytosol)

Subsystem: Fatty Acid Metabolism